UTP and CTP de novo biosynthesis

Organism: Zea mays Ky21
Source: MaizeGDB_E2P2_Ky21 E2P2 pathway table (computationally predicted pathway/genome database)

Steps:
1. ATP + UMP => ADP + UDP (EC 2.7.4.22, 2.7.4.14; RXN-12002)
   enzyme: UMP kinase, encoded by Zm00031ab087160, Zm00031ab145080, Zm00031ab267780, Zm00031ab376820
2. ATP + UDP => ADP + UTP (EC 2.7.4.6; UDPKIN-RXN)
   enzyme: nucleoside-diphosphate kinase, encoded by Zm00031ab024420, Zm00031ab094900, Zm00031ab189490, Zm00031ab256110, Zm00031ab309510, Zm00031ab359340, Zm00031ab427160, Zm00031ab438610
3. ATP + UTP + L-glutamine + H2O => 2 H+ + ADP + phosphate + CTP + L-glutamate (EC 6.3.4.2; CTPSYN-RXN)
   enzyme: CTP synthase (glutamine hydrolyzing), encoded by Zm00031ab142060, Zm00031ab163990, Zm00031ab168150, Zm00031ab308030, Zm00031ab357970, Zm00031ab372670, Zm00031ab373750

Genes (19): Zm00031ab087160, Zm00031ab145080, Zm00031ab267780, Zm00031ab376820, Zm00031ab024420, Zm00031ab094900, Zm00031ab189490, Zm00031ab256110, Zm00031ab309510, Zm00031ab359340, Zm00031ab427160, Zm00031ab438610, Zm00031ab142060, Zm00031ab163990, Zm00031ab168150, Zm00031ab308030, Zm00031ab357970, Zm00031ab372670, Zm00031ab373750

Identifier: PWY-7176
Pathway class: Pyrimidine Ribonucleotide De Novo Biosynthesis
Linked pathways: UMP -> pyrimidine nucleobases salvage I -> UMP biosynthesis I; CTP -> pyrimidine deoxyribonucleotides de novo biosynthesis I
Evidence in the reference record: experimental

Summary (from the reference record of this pathway):
General Background Pyrimidine and purine nucleotides are found in all living organisms. They are essential components of nucleic acids, and play a crucial role in growth, development and reproduction, as well as in a large number of essential metabolic progressions such as interconversions from sugars to polysaccharides, glycoproteins and phospholipids [PMID 9576794, 12369616, 16024685, 16669783]. The de novo pyrimidine nucleotide biosynthetic pathway (see UMP biosynthesis I) converts hydrogencarbonate, L-glutamine, L-aspartate and 5-phospho-α-D-ribose 1-diphosphate (PRPP) to UMP (UMP). This pathway appears to be one of the most ancient biochemical pathways as it is evolutionary conserved in all species. UMP is subsequently converted to other pyrimidines, as described in this pathway. About This Pathway The de novo biosynthesis of pyrimidine nucleotides starts with UMP, and proceeds via UDP to UTP. CTP is only formed de novo by deamination of UTP. The first enzyme of the pathway, UMP kinase, catalyzes the phosphorylation of UMP to form UDP. The eukaryotic enzyme also catalyzes the phosphorylation of CMP to CDP, and was thus named UMP/CMP kinase [PMID 15604701]. The next enzyme in the pathway, nucleoside diphosphate kinase (NDK), catalyzes a reaction in which the terminal phosphate of a nucleoside-triphosphate is transferred to a nucleoside-diphosphate - in this case, the transfer of a phosphate from the purine ATP to the pyrimidine UDP, forming UTP. The enzyme has a broad substrate specificity, and is involved in the biosynthesis of several nucleoside-triphosphates, including formation of CTP from CDP. In the plant Arabidopsis thaliana the enzyme is encoded by a small gene family and has been demonstrated to mediate polar auxin transport [PMID 15927941] and interact with other proteins conferring stress tolerance [PMID 12506203]. Interconversion between thymidine and cytidine nucleotides is made possible by the glutamine (or ammonia)-dependent enzyme CTP synthase.
